2494701.30 (emmamglass/ProbioticsAndWomensHealth): Glycerophospholipid metabolism
Organism: Enterobacter chengduensis
27 reactions and 25 genes.
The model file names no subsystems; reactions are grouped by the subsystem or pathway that their identifiers have in BiGG, VMH, KEGG or MetaCyc, so a group may be only a fragment of its pathway.
The model names genes by KEGG entries, such as echg:FY206_23520. These are probably homologs, not this organism's own genes.

- CDPethanolamine + 1,2-Diacyl-sn-glycerol ⇌ CMP + H+ + Phosphatidylethanolamine in the cytosol. CDPethanolamine:1,2-diacylglycerol ethanolaminephosphotransferase (EC 2.7.8.1), no gene assigned.
- Phosphatidylethanolamine + H2O ⇌ L-2-Lysophosphatidylethanolamine + Carboxylic acid + H+ in the cytosol. Phosphatidylethanolamine 2-acylhydrolase (EC 3.1.1.4), encoded by echg:FY206_23520.
- ps_BS + H2O ⇌ 2-Acyl-sn-glycero-3-phosphoserine + Carboxylic acid + H+ in the cytosol. Phosphatidylserine 1-acylhydrolase (EC 3.1.1.32), encoded by echg:FY206_23520.
- H2O + Phosphatidylethanolamine ⇌ L-1-Lysophosphatidylethanolamine + Carboxylic acid + H+ in the cytosol. Phosphatidylethanolamine 1-acylhydrolase (EC 3.1.1.32), encoded by echg:FY206_23520.
- L-1-Lysophosphatidylethanolamine + H2O ⇌ Carboxylic acid + H+ + Glycerophosphoethanolamine in the cytosol. L-2-Lysophosphatidylethanolamine aldehydohydrolase (EC 3.1.1.5), encoded by aym:YM304_37040.
- H2O + L-2-Lysophosphatidylethanolamine ⇌ Carboxylic acid + H+ + Glycerophosphoethanolamine in the cytosol. 1-Acyl-sn-glycero-3-phosphoethanolamine aldehydohydrolase (EC 3.1.1.5), encoded by aym:YM304_37040.
- H2O + 2-Lysolecithin ⇌ Carboxylic acid + H+ + Glycerophosphocholine in the cytosol. 2-Lysophosphatidylcholine Acylhydrolase (EC 3.1.1.5), encoded by aym:YM304_37040.
- Glycerophosphocholine + H2O → Choline + H+ + Glycerol-3-phosphate in the cytosol. Sn-Glycero-3-Phosphocholine Glycerophosphohydrolase (EC 3.1.4.2, 3.1.4.46), encoded by echg:FY206_01510 or echg:FY206_17015.
- Glycerol-3-phosphate + CDP-diacylglycerol ⇌ CMP + Phosphatidylglycerophosphate + H+ in the cytosol. CDPdiacylglycerol:sn-glycerol-3-phosphate 3-phosphatidyltransferase (EC 2.7.8.5), encoded by vfi:VF_A0094 or echg:FY206_15505.
- H2O + Phosphatidylglycerophosphate ⇌ Phosphate + Phosphatidylglycerol in the cytosol. Phosphatidylglycerophosphate phosphohydrolase (EC 3.1.3.27), encoded by echg:FY206_13635 or eau:DI57_19810 or echg:FY206_18400.
- 2 Phosphatidylglycerol ⇌ Cardiolipin + Glycerol in the cytosol. cardiolipin synthase (EC 2.7.8.-), encoded by caba:SBC2_45820 or ecln:ECNIH4_10200 or xph:XppCFBP6546_13635 or echg:FY206_07985 or msao:MYCSP_10250.
- NAD + Glycerol-3-phosphate ⇌ Glycerone-phosphate + NADH + H+ in the cytosol. 1.1.1.8-RXN (EC 1.1.1.94), encoded by echg:FY206_00725.
- NADP + Glycerol-3-phosphate ⇌ NADPH + H+ + Glycerone-phosphate in the cytosol. Glycerol-3-Phosphate Dehydrogenase (Nad(P)+)-(Nadp) (EC 1.1.1.94), encoded by echg:FY206_00725.
- FAD + Glycerol-3-phosphate ⇌ Glycerone-phosphate + FADH2 in the cytosol. RXN-6841 (EC 1.1.5.3, 1.1.99.5), encoded by echg:FY206_22890 or echg:FY206_17025 or echg:FY206_17030 or echg:FY206_17035.
- CTP + Glycerol-3-phosphate ⇌ PPi + CDPglycerol in the cytosol. CTP:sn-glycerol-3-phosphate cytidylyltransferase (EC 2.7.7.39), no gene assigned.
- H2O + Lecithin ⇌ H+ + Choline + 1,2-diacyl-sn-glycerol 3-phosphate in the cytosol. Phosphatidylcholine phosphatidohydrolase (EC 3.1.4.4), no gene assigned.
- L-Serine + Lecithin ⇌ Choline + ps_BS in the cytosol. rxn07255, no gene assigned.
- H+ + ps_BS ⇌ CO2 + Phosphatidylethanolamine in the cytosol. Phsophatidyl-L-serine carboxy-lyase (EC 4.1.1.65), encoded by echg:FY206_02540 or tpar:AV541_04870 or lst:LSS_02669.
- S-Adenosyl-L-methionine + Phosphatidylethanolamine ⇌ Phosphatidyl-N-methylethanolamine + S-Adenosyl-homocysteine + H+ in the cytosol. S-Adenosyl-L-methionine:phosphatidylethanolamine N-methyltransferase (EC 2.1.1.17), encoded by htu:Htur_2676.
- Phosphatidyl-N-dimethylethanolamine + S-Adenosyl-L-methionine ⇌ S-Adenosyl-homocysteine + H+ + Lecithin in the cytosol. S-Adenosyl-L-Methionine:Phosphatidyl-N-Dimethylethanolamine N-Methyltransferase (EC 2.1.1.71), encoded by htu:Htur_2676.
- S-Adenosyl-L-methionine + Phosphatidyl-N-methylethanolamine ⇌ S-Adenosyl-homocysteine + H+ + Phosphatidyl-N-dimethylethanolamine in the cytosol. Phosphatidyl-N-Methylethanolamine N-Methyltransferase (EC 2.1.1.71), encoded by htu:Htur_2676.
- Lecithin + H2O ⇌ 2-Lysolecithin + H+ + Fatty acid in the cytosol. Phosphatidylcholine 2-acylhydrolase (EC 3.1.1.4), encoded by echg:FY206_23520.
- H2O + Lecithin ⇌ 3-Lysolecithin + H+ + Fatty acid in the cytosol. Phosphatidylcholine 1-acylhydrolase (EC 3.1.1.32), encoded by echg:FY206_23520.
- H2O + 3-Lysolecithin ⇌ H+ + Glycerophosphocholine + Fatty acid in the cytosol. 2-Acyl-sn-glycero-3-phosphocholine acylhydrolase (EC 3.1.1.5), encoded by aym:YM304_37040.
- CTP + 1,2-diacyl-sn-glycerol 3-phosphate ⇌ PPi + CDP-diacylglycerol in the cytosol. CTP:phosphatidate cytidyltransferase (EC 2.7.7.41), encoded by echg:FY206_04770.
- H2O + CDP-diacylglycerol ⇌ CMP + 2 H+ + 1,2-diacyl-sn-glycerol 3-phosphate in the cytosol. CDPdiacylglycerol phosphatidylhydrolase (EC 3.6.1.26), encoded by echg:FY206_24045.
- Glycerophosphoethanolamine + H2O → Aminoethanol + H+ + Glycerol-3-phosphate in the cytosol. Glycerophosphodiester phosphodiesterase (Glycerophosphoethanolamine) (EC 3.1.4.2, 3.1.4.46), encoded by echg:FY206_01510 or echg:FY206_17015.

Genes: vfi:VF_A0094, echg:FY206_15505, echg:FY206_01510, echg:FY206_17015, caba:SBC2_45820, ecln:ECNIH4_10200, xph:XppCFBP6546_13635, echg:FY206_07985, msao:MYCSP_10250, echg:FY206_00725, echg:FY206_04770, echg:FY206_13635, eau:DI57_19810, echg:FY206_18400, echg:FY206_22890, echg:FY206_17025, echg:FY206_17030, echg:FY206_17035, echg:FY206_24045, echg:FY206_23520, echg:FY206_02540, tpar:AV541_04870, lst:LSS_02669, aym:YM304_37040, htu:Htur_2676